Organism: Arabidopsis thaliana
Source: MapMan bin assignment (PLAZA 5.0)

Genes assigned to this bin (1):
- SYP81 (syntaxin of plants 81)

MapMan bin: Vesicle trafficking > post-Golgi trafficking > target membrane fusion > membrane fusion complexes > Qa-type SNARE components > SYP8-group component
Identifier: 22.3.5.1.1.5
Parent bin: Vesicle trafficking > post-Golgi trafficking > target membrane fusion > membrane fusion complexes > Qa-type SNARE components
